L-phenylalanine degradation in Glaucidium brasilianum

Class: Amino-acid degradation. Proteins placed by automatic annotation (unreviewed entries).

Sub-pathway: acetoacetate and fumarate from L-phenylalanine
Step 1 of 6: phenylalanine 4-monooxygenase (EC 1.14.16.1). Genes: Pah (GLABRA_R02437, A0A7L0RZK3)
  (6R)-L-erythro-5,6,7,8-tetrahydrobiopterin + L-phenylalanine + O2 = (4aS,6R)-4a-hydroxy-L-erythro-5,6,7,8-tetrahydrobiopterin + L-tyrosine [RHEA:20273]
Step 2 of 6: tyrosine transaminase (EC 2.6.1.5); aromatic-amino-acid transaminase (EC 2.6.1.57). Genes: Tat (GLABRA_R06902, A0A7L0S5K1)
  L-tyrosine + 2-oxoglutarate = 3-(4-hydroxyphenyl)pyruvate + L-glutamate [RHEA:15093]
Step 4 of 6: homogentisate 1,2-dioxygenase (EC 1.13.11.5). Genes: Hgd (GLABRA_R08830, A0A7L0RK77)
  homogentisate + O2 = 4-maleylacetoacetate + H(+) [RHEA:15449]
Step 5 of 6: maleylacetoacetate isomerase (EC 5.2.1.2); glutathione transferase (EC 2.5.1.18). Genes: Gstz1 (GLABRA_R12333, A0A7L0RMK2)
  4-maleylacetoacetate = 4-fumarylacetoacetate [RHEA:14817]
  RX + glutathione = an S-substituted glutathione + a halide anion + H(+) [RHEA:16437]
Step 6 of 6: fumarylacetoacetase (EC 3.7.1.2). Genes: Fah (GLABRA_R09442, A0A7L0RPF5)
  4-fumarylacetoacetate + H2O = acetoacetate + fumarate + H(+) [RHEA:10244]
